Riboflavin metabolism - Desulfobacula toluolica
KEGG pathway dto00740
Organism: Desulfobacula toluolica (Prokaryotes > Bacteria > Thermodesulfobacteriota > Desulfobacula)
Genes are placed on KEGG's reference pathway by orthology. The organism may not use every step.
Class: Metabolism > Metabolism of cofactors and vitamins

## Riboflavin biosynthesis, plants and bacteria, GTP => riboflavin/FMN/FAD (module M00125, partly present)
1. GTP => 2,5-Diamino-6-(5-phospho-D-ribosylamino)pyrimidin-4(3H)-one. GTP + 4 H2O <=> Formate + 2,5-Diamino-6-(5-phospho-D-ribosylamino)pyrimidin-4(3H)-one + 2 Orthophosphate (R00425, EC 3.5.4.25). Catalysed by 3,4-dihydroxy 2-butanone 4-phosphate synthase / GTP cyclohydrolase II: ribBA (TOL2_C33680).
2. 2,5-Diamino-6-(5-phospho-D-ribosylamino)pyrimidin-4(3H)-one => 5-Amino-6-(5'-phosphoribosylamino)uracil. 2,5-Diamino-6-(5-phospho-D-ribosylamino)pyrimidin-4(3H)-one + H2O <=> 5-Amino-6-(5'-phosphoribosylamino)uracil + Ammonia (R03459, EC 3.5.4.26). Catalysed by diaminohydroxyphosphoribosylaminopyrimidine deaminase / 5-amino-6-(5-phosphoribosylamino)uracil reductase: ribD (TOL2_C33700).
3. 5-Amino-6-(5'-phosphoribosylamino)uracil => 5-Amino-6-(5'-phospho-D-ribitylamino)uracil. 5-Amino-6-(5'-phospho-D-ribitylamino)uracil + NADP+ <=> 5-Amino-6-(5'-phosphoribosylamino)uracil + NADPH + H+ (R03458, EC 1.1.1.193). Catalysed by diaminohydroxyphosphoribosylaminopyrimidine deaminase / 5-amino-6-(5-phosphoribosylamino)uracil reductase: ribD.
4. 5-Amino-6-(5'-phospho-D-ribitylamino)uracil => 5-Amino-6-(1-D-ribitylamino)uracil. Reaction R07280. No gene is listed for this step.
5. New starting compound: D-Ribulose 5-phosphate => L-3,4-Dihydroxybutan-2-one 4-phosphate. D-Ribulose 5-phosphate <=> L-3,4-Dihydroxybutan-2-one 4-phosphate + Formate (R07281, EC 4.1.99.12). Catalysed by 3,4-dihydroxy 2-butanone 4-phosphate synthase: ribB (TOL2_C07270); 3,4-dihydroxy 2-butanone 4-phosphate synthase / GTP cyclohydrolase II: ribBA.
6. 5-Amino-6-(1-D-ribitylamino)uracil + L-3,4-Dihydroxybutan-2-one 4-phosphate => 6,7-Dimethyl-8-(D-ribityl)lumazine. 5-Amino-6-(1-D-ribitylamino)uracil + L-3,4-Dihydroxybutan-2-one 4-phosphate <=> 6,7-Dimethyl-8-(D-ribityl)lumazine + 2 H2O + Orthophosphate (R04457, EC 2.5.1.78). Catalysed by 6,7-dimethyl-8-ribityllumazine synthase: ribH (TOL2_C33670).
7. 6,7-Dimethyl-8-(D-ribityl)lumazine => Riboflavin. 2 6,7-Dimethyl-8-(D-ribityl)lumazine <=> Riboflavin + 5-Amino-6-(1-D-ribitylamino)uracil (R00066, EC 2.5.1.9). Catalysed by riboflavin synthase: ribE (TOL2_C33690).
8. Riboflavin => FMN. ATP + Riboflavin <=> ADP + FMN (R00549, EC 2.7.1.26). Catalysed by riboflavin kinase / FMN adenylyltransferase: ribF (TOL2_C14920).
9. FMN => FAD. ATP + FMN <=> Diphosphate + FAD (R00161, EC 2.7.7.2). Catalysed by riboflavin kinase / FMN adenylyltransferase: ribF.

## Further reactions
* Dimethylallyl phosphate + Reduced FMN => Prenylated FMNH2. Dimethylallyl phosphate + Reduced FMN <=> Prenylated FMNH2 + Orthophosphate (R11225, EC 2.5.1.129). Catalysed by flavin prenyltransferase: ppcY (TOL2_C16030), ubiX (TOL2_C26850), ubiX2 (TOL2_C27040), ubiX3 (TOL2_C27210), ubiX4 (TOL2_C27410), ubiX5 (TOL2_C27600).
* Dimethylallyl diphosphate => Dimethylallyl phosphate. Dimethylallyl diphosphate + H2O <=> Dimethylallyl phosphate + Orthophosphate (R12896, EC 3.6.1.-). Catalysed by ADP-ribose diphosphatase: TOL2_C29970.
* Prenol => Dimethylallyl phosphate. Prenol + ATP <=> Dimethylallyl phosphate + ADP (R12897, EC 2.7.1.-). Catalysed by hydroxyethylthiazole kinase: thiM (TOL2_C13020).
